Pathway: beta-Alanine metabolism - Hahella aquimaris
KEGG pathway hahh00410
Organism: Hahella aquimaris (Prokaryotes > Bacteria > other Gammaproteobacteria > Hahella)
The steps and any description are KEGG's general ones. This genome's genes are matched to them by orthology.
Class: Metabolism > Metabolism of other amino acids

[Reactions]
  Propenoyl-CoA <=> 3-Hydroxypropionyl-CoA. 3-Hydroxypropionyl-CoA <=> Propenoyl-CoA + H2O (R03045, EC 4.2.1.17). Catalysed by 3-hydroxyacyl-CoA dehydrogenase / enoyl-CoA hydratase / 3-hydroxybutyryl-CoA epimerase: O5O45_16085; 3-hydroxyacyl-CoA dehydrogenase / enoyl-CoA hydratase / 3-hydroxybutyryl-CoA epimerase / enoyl-CoA isomerase: fadB (O5O45_03940).
  3-Oxopropanoate => Acetyl-CoA. 3-Oxopropanoate + CoA + NAD+ <=> Acetyl-CoA + CO2 + NADH + H+ (R00705, EC 1.2.1.18, 1.2.1.27). Catalysed by malonate-semialdehyde dehydrogenase (acetylating) / methylmalonate-semialdehyde dehydrogenase: O5O45_20535, O5O45_22810.
  3-Oxopropanoate => Acetyl-CoA. 3-Oxopropanoate + CoA + NADP+ <=> Acetyl-CoA + CO2 + NADPH + H+ (R00706, EC 1.2.1.18). Catalysed by malonate-semialdehyde dehydrogenase (acetylating) / methylmalonate-semialdehyde dehydrogenase: O5O45_20535, O5O45_22810.
  beta-Alanine => Pantothenate. ATP + (R)-Pantoate + beta-Alanine <=> AMP + Diphosphate + Pantothenate (R02473, EC 6.3.2.1). Catalysed by pantoate--beta-alanine ligase: panC (O5O45_28885).
